Organism: Mus musculus (translated from human by orthology)

Regulation collected from pathway and interaction resources:
- Cdk2 (Cyclin-dependent kinase 2) activates [this gene product] [PhosphoSite, REACH, RLIMS-P, SIGNOR, iPTMnet; PMID 25860957]
- Brpf1 regulates transcription of [this gene product] [TRRUST; PMID 18794358]
- E2f4 (Transcription factor E2F4) regulates transcription of [this gene product] [HTRIdb, PAZAR, ReMap, DoRothEA confidence B; PMID 17531812]
- Phosphorylation at Thr152 by Cdk2 [PhosphoSite, REACH, RLIMS-P, SIGNOR; PMID 25860957]
- Binding partners, no direction known: Apc [SPIKE; PMID 20936779]; Bard1 [HPRD, SPIKE; PMID 15383276, 16713569]; Brpf1 [HINT, HuRI; PMID 18794358, 33961781]; Gcsh [HPRD, SPIKE; PMID 16169070]; Hgs [HuRI, IntAct; PMID 25416956, 32296183]; Mcm6 [HINT, HPRD, SPIKE; PMID 33961781, 16189514]; Nav2 [HINT, HPRD, IntAct, SPIKE; PMID 33961781, 16189514, 25416956]; Pcm1 [HINT, HPRD, SPIKE; PMID 33961781, 16189514]; Tada3 [HPRD, SPIKE; PMID 15383276, 16713569]; Vim [HPRD, SPIKE; PMID 15383276, 16713569]

Target: Ing5
Identifier: Q9D8Y8
Protein name: Inhibitor of growth protein 5